1-deoxy-D-xylulose 5-phosphate biosynthesis in Desulfofundulus thermobenzoicus

Class: Metabolic intermediate biosynthesis. Proteins placed by automatic annotation (unreviewed entries).

Sub-pathway: 1-deoxy-D-xylulose 5-phosphate from D-glyceraldehyde 3-phosphate and pyruvate
Step 1 of 1: 1-deoxy-D-xylulose-5-phosphate synthase (EC 2.2.1.7). Genes: dxs (GFC01_07355, A0A6N7ISK1)
  D-glyceraldehyde 3-phosphate + pyruvate + H(+) = 1-deoxy-D-xylulose 5-phosphate + CO2 [RHEA:12605]
